Metabolism of amine-derived hormones

Organism: Saccharomyces cerevisiae
Source: Reactome R-SCE-209776; GO: primary metabolic process (GO:0044238)

Inferred computationally, by protein orthology, from the curated human pathway; names of forms and residue numbers follow that pathway's proteins.

Parent pathway: Amino acid and derivative metabolism
Contains the pathways:
- Serotonin and melatonin biosynthesis

References, PMID: 16942634, 3297964, 10691773

Participating genes (sub-pathways included) (1): PAA1